Valine, leucine and isoleucine degradation in unclassified Clostridiales 1 (metagenomic species pangenome msp_1228)
Subsystem of Gut microbiome atlas model msp_1228, a genome-scale metabolic model of unclassified Clostridiales 1 (metagenomic species pangenome msp_1228). It holds 3 reactions.
The model file names no subsystems; reactions are grouped by the subsystem or pathway that their identifiers have in BiGG, VMH, KEGG or MetaCyc, so a group may be only a fragment of its pathway.

1. Propanoyl-CoA:carbon-dioxide ligase (ADP-forming), EC 6.4.1.3
   ATP + Propionyl-CoA + H2CO3 -> ADP + Phosphate + H+ + D-methylmalonyl-CoA  (cytosol)

2. (R)-2-Methyl-3-oxopropanoyl-CoA 2-epimerase, EC 5.1.99.1
   L-methylmalonyl-CoA <-> D-methylmalonyl-CoA  (cytosol)

3. 3-Methylcrotonoyl-CoA:carbon-dioxide ligase (ADP-forming), EC 6.4.1.4
   ATP + H2CO3 + Dimethylacryloyl-CoA <-> ADP + Phosphate + H+ + 3-Methylglutaconyl-CoA  (cytosol)